Organism: Aspergillus puulaauensis. Proteins placed by automatic annotation (unreviewed entries).

Sub-pathway: prephenate from chorismate
Step 1 of 1: chorismate mutase (EC 5.4.99.5). Genes: ARO7 (APUU_12177A, A0A7R7XER3)
  chorismate = prephenate [RHEA:13897]

Pathway: prephenate biosynthesis (metabolic intermediate biosynthesis) in Aspergillus puulaauensis.
